Organism: Arabidopsis thaliana
Source: MapMan bin assignment (PLAZA 5.0)

Genes assigned to this bin (1):
- TIM8 (translocase inner membrane subunit 8)

MapMan bin: Protein translocation > mitochondrion > inner mitochondrion membrane TIM22 insertion system > component Tim8
Identifier: 23.2.4.2
Parent bin: Protein translocation > mitochondrion > inner mitochondrion membrane TIM22 insertion system
